Gluconeogenesis in Trichoderma virens Gv29-8

Class: Carbohydrate biosynthesis. Proteins placed by automatic annotation (unreviewed entries).

Member: pyruvate, water dikinase (EC 2.7.9.2). Genes: TRIVIDRAFT_51808 (G9MWM7)
  pyruvate + ATP + H2O = phosphoenolpyruvate + AMP + phosphate + 2 H(+) [RHEA:11364]
Member: triose-phosphate isomerase (EC 5.3.1.1). Genes: TRIVIDRAFT_215036 (G9MF41), TRIVIDRAFT_74475 (G9NCZ2)
  D-glyceraldehyde 3-phosphate = dihydroxyacetone phosphate [RHEA:18585]
Member: phosphoenolpyruvate carboxykinase (ATP) (EC 4.1.1.49). Genes: TRIVIDRAFT_179092 (G9MP73)
  oxaloacetate + ATP = phosphoenolpyruvate + ADP + CO2 [RHEA:18617]
Member: pyruvate carboxylase (EC 6.4.1.1). Genes: TRIVIDRAFT_79975 (G9NDF0)
  hydrogencarbonate + pyruvate + ATP = oxaloacetate + ADP + phosphate + H(+) [RHEA:20844]
